Organism: Arthrobotrys flagrans. Proteins placed by automatic annotation (unreviewed entries).

Sub-pathway: L-leucine from 3-methyl-2-oxobutanoate
Step 2 of 4: 3-isopropylmalate dehydratase (EC 4.2.1.33). Genes: DFL_008247 (A0A436ZN62)
  (2R,3S)-3-isopropylmalate = (2S)-2-isopropylmalate [RHEA:32287]
Step 3 of 4: 3-isopropylmalate dehydrogenase (EC 1.1.1.85). Genes: DFL_001678 (A0A437A8B0)
  (2R,3S)-3-isopropylmalate + NAD(+) = 4-methyl-2-oxopentanoate + CO2 + NADH [RHEA:32271]

Pathway: L-leucine biosynthesis (amino-acid biosynthesis) in Arthrobotrys flagrans.
